CTP biosynthesis via de novo pathway in Symbiodinium pilosum

Class: Pyrimidine metabolism. Proteins placed by automatic annotation (unreviewed entries).

Sub-pathway: CTP from UDP
Step 2 of 2: CTP synthase (glutamine hydrolyzing) (EC 6.3.4.2). Genes: ctps (SPIL2461_LOCUS5369, A0A812MIB7), pyrG (SPIL2461_LOCUS7118, A0A812NL48)
  UTP + L-glutamine + ATP + H2O = CTP + L-glutamate + ADP + phosphate + 2 H(+) [RHEA:26426]

Not placed at a step:
Member. Genes: dnaE (SPIL2461_LOCUS7117, A0A812NSN3)
  DNA(n) + a 2'-deoxyribonucleoside 5'-triphosphate = DNA(n+1) + diphosphate [RHEA:22508]
